Tetrahydrofolate interconversion in Deinococcus arenae

Class: One-carbon metabolism. Proteins placed by automatic annotation (unreviewed entries).

Member: glycine hydroxymethyltransferase (EC 2.1.2.1). Genes: glyA (GCM10008956_30810, A0A8H9L9T2)
  (6R)-5,10-methylene-5,6,7,8-tetrahydrofolate + glycine + H2O = (6S)-5,6,7,8-tetrahydrofolate + L-serine [RHEA:15481]
Member: methylenetetrahydrofolate dehydrogenase (NADP(+)) (EC 1.5.1.5); methenyltetrahydrofolate cyclohydrolase (EC 3.5.4.9). Genes: folD (GCM10008956_05810, A0A8H9GJG0)
  (6R)-5,10-methylene-5,6,7,8-tetrahydrofolate + NADP(+) = (6R)-5,10-methenyltetrahydrofolate + NADPH [RHEA:22812]
  (6R)-5,10-methenyltetrahydrofolate + H2O = (6R)-10-formyltetrahydrofolate + H(+) [RHEA:23700]
Member: methenyltetrahydrofolate cyclohydrolase (EC 3.5.4.9); methylenetetrahydrofolate dehydrogenase (NADP(+)) (EC 1.5.1.5). Genes: folD (GCM10008956_03580, A0A8H9GIE7)
  (6R)-5,10-methenyltetrahydrofolate + H2O = (6R)-10-formyltetrahydrofolate + H(+) [RHEA:23700]
  (6R)-5,10-methylene-5,6,7,8-tetrahydrofolate + NADP(+) = (6R)-5,10-methenyltetrahydrofolate + NADPH [RHEA:22812]
Other members. Genes: GCM10008956_06300 (A0A8H9L5J3)
